2-deoxy-D-ribose 1-phosphate degradation in Mycoplasma putrefaciens KS1

Class: Carbohydrate degradation. Proteins placed by automatic annotation (unreviewed entries).

Sub-pathway: D-glyceraldehyde 3-phosphate and acetaldehyde from 2-deoxy-alpha-D-ribose 1-phosphate
Step 2 of 2: deoxyribose-phosphate aldolase (EC 4.1.2.4). Genes: deoC (MPUT_0123, A0A7U3ZS43)
  2-deoxy-D-ribose 5-phosphate = D-glyceraldehyde 3-phosphate + acetaldehyde [RHEA:12821]
